Organism: Akanthomyces lecanii. Proteins placed by automatic annotation (unreviewed entries).

Member: molybdopterin synthase (EC 2.8.1.12). Genes: cnxH (LLEC1_07748, A0A179ID79)
  2 [molybdopterin-synthase sulfur-carrier protein]-C-terminal-Gly-aminoethanethioate + cyclic pyranopterin phosphate + H2O = molybdopterin + 2 [molybdopterin-synthase sulfur-carrier protein]-C-terminal Gly-Gly + 2 H(+) [RHEA:26333]
Member: molybdopterin molybdotransferase (EC 2.10.1.1); molybdopterin adenylyltransferase (EC 2.7.7.75). Genes: LLEC1_02370 (A0A179IDY6)
  adenylyl-molybdopterin + molybdate = Mo-molybdopterin + AMP + H(+) [RHEA:35047]
  molybdopterin + ATP + H(+) = adenylyl-molybdopterin + diphosphate [RHEA:31331]
Member: molybdopterin-synthase adenylyltransferase (EC 2.7.7.80); molybdopterin synthase sulfurtransferase (EC 2.8.1.11). Genes: uba4 (LLEC1_03825, A0A179IIR1)
  [molybdopterin-synthase sulfur-carrier protein]-C-terminal Gly-Gly + ATP + H(+) = [molybdopterin-synthase sulfur-carrier protein]-C-terminal Gly-Gly-AMP + diphosphate [RHEA:43616]
  [molybdopterin-synthase sulfur-carrier protein]-C-terminal Gly-Gly-AMP + S-sulfanyl-L-cysteinyl-[cysteine desulfurase] + AH2 = [molybdopterin-synthase sulfur-carrier protein]-C-terminal-Gly-aminoethanethioate + L-cysteinyl-[cysteine desulfurase] + A + AMP + 2 H(+) [RHEA:48612]
Member: GTP 3',8-cyclase (EC 4.1.99.22). Genes: LLEC1_02825 (A0A179I229), LLEC1_04473 (A0A179I8V2)
  GTP + AH2 + S-adenosyl-L-methionine = (8S)-3',8-cyclo-7,8-dihydroguanosine 5'-triphosphate + 5'-deoxyadenosine + L-methionine + A + H(+) [RHEA:49576]
Other members. Genes: cnxG (LLEC1_06179, A0A179IJ95)

Pathway: molybdopterin biosynthesis (cofactor biosynthesis) in Akanthomyces lecanii.
